One subsystem of EMBL GEMs Polaribacter reichenbachii 6Alg 8T, a genome-scale metabolic model of Polaribacter reichenbachii 6Alg 8T: 19 reactions and 21 genes.
The model file names no subsystems; reactions are grouped by the subsystem or pathway that their identifiers have in BiGG, VMH, KEGG or MetaCyc, so a group may be only a fragment of its pathway.

1. Enolase, EC 4.2.1.11
   D-Glycerate 2-phosphate <=> H2O + Phosphoenolpyruvate  (cytosol)
   Genes: WP_068363357.1

2. Pyruvate kinase, EC 2.7.1.40
   ADP + H+ + Phosphoenolpyruvate => ATP + Pyruvate  (cytosol)
   Genes: WP_068360984.1 or WP_068360991.1

3. Phosphoenolpyruvate synthase, EC 2.7.9.2
   ATP + H2O + Pyruvate => AMP + 2 H+ + Phosphoenolpyruvate + Phosphate  (cytosol)
   Genes: WP_083139937.1

4. Glucose-1-phosphatase, EC 3.1.3.10
   D-Glucose 1-phosphate + H2O => D-Glucose + Phosphate  (periplasm)
   Genes: WP_068355466.1

5. Glucose-6-phosphate phosphatase, EC 3.1.3.9
   D-Glucose 6-phosphate + H2O => D-Glucose + Phosphate  (cytosol)
   Genes: WP_076686322.1

6. PEPCK re, EC 4.1.1.32
   GTP + Oxaloacetate => CO2 + GDP + Phosphoenolpyruvate  (cytosol)
   Genes: WP_068355992.1

7. Glucose-6-phosphate isomerase, EC 5.3.1.9
   D-Glucose 6-phosphate <=> D-Fructose 6-phosphate  (cytosol)
   Genes: WP_068357258.1

8. Phosphofructokinase, EC 2.7.1.11
   ATP + D-Fructose 6-phosphate => ADP + D-Fructose 1,6-bisphosphate + H+  (cytosol)
   Genes: WP_068359124.1

9. Fructose-bisphosphate aldolase, EC 4.1.2.13
   D-Fructose 1,6-bisphosphate <=> Dihydroxyacetone phosphate + Glyceraldehyde 3-phosphate  (cytosol)
   Genes: WP_068362793.1

10. Triose-phosphate isomerase, EC 5.3.1.1
   Dihydroxyacetone phosphate <=> Glyceraldehyde 3-phosphate  (cytosol)
   Genes: WP_068355608.1 or WP_068361669.1

11. Glyceraldehyde-3-phosphate dehydrogenase, EC 1.2.1.59
   Glyceraldehyde 3-phosphate + NAD+ + Phosphate <=> 3-Phospho-D-glyceroyl phosphate + H+ + NADH  (cytosol)
   Genes: WP_068357636.1 or WP_068359121.1

12. Phosphoglycerate kinase, EC 2.7.2.3
   3-Phospho-D-glycerate + ATP <=> 3-Phospho-D-glyceroyl phosphate + ADP  (cytosol)
   Genes: WP_068361669.1

13. Fructose-bisphosphatase, EC 3.1.3.11
   D-Fructose 1,6-bisphosphate + H2O => D-Fructose 6-phosphate + Phosphate  (cytosol)
   Genes: WP_068357026.1

14. Phosphoglycerate mutase, EC 5.4.2.12
   D-Glycerate 2-phosphate <=> 3-Phospho-D-glycerate  (cytosol)
   Genes: WP_068356526.1 or WP_068360061.1

15. 1,4-alpha-glucan branching enzyme (glycogen -> bglycogen), EC 2.4.1.18
   Glycogen => Branching glycogen  (cytosol)
   Genes: WP_068355469.1

16. Glycogen debranching enzyme (bglycogen -> glycogen), EC 2.4.1.18
   Branching glycogen => Glycogen  (cytosol)

17. Glycogen phosphorylase
   Glycogen + Phosphate => D-Glucose 1-phosphate  (cytosol)
   Genes: WP_068355469.1

18. Glucose-1-phosphate adenylyltransferase, EC 2.7.7.27
   ATP + D-Glucose 1-phosphate + H+ => ADPglucose + Diphosphate  (cytosol)
   Genes: WP_068355466.1 or WP_068359337.1

19. Glycogen synthase (ADPGlc), EC 2.4.1.21
   ADPglucose => ADP + Glycogen + H+  (cytosol)
   Genes: WP_068355463.1 or WP_068360224.1

Subsystem: Glycolysis / Gluconeogenesis